Target: Nop2
Organism: Rattus norvegicus (translated from human by orthology)
Evidence: text mining, prediction, high-throughput screens or automatic expansion of pathway diagrams; not curated as such by hand
Identifier: D4ACW1

Text-mined or predicted regulation:
1. Transcription factors without a cited paper, each regulates transcription of Nop2: A0A8I5ZMQ8, Ets1, Foxp1, Hnf4a, Tfap2c [PAZAR, DoRothEA confidence D]